Organism: Elaeis guineensis
Source: MapMan bin assignment (PLAZA 5.0)

Cysteine-type peptidase activities (58):
p5.00_sc00001_p0120, p5.00_sc00001_p0213, p5.00_sc00002_p0183, p5.00_sc00002_p0431, p5.00_sc00004_p0106, p5.00_sc00007_p0206, p5.00_sc00013_p0087, p5.00_sc00016_p0066, p5.00_sc00017_p0299, p5.00_sc00019_p0080, p5.00_sc00020_p0152, p5.00_sc00023_p0123, p5.00_sc00025_p0170, p5.00_sc00027_p0084, p5.00_sc00028_p0134, p5.00_sc00033_p0199, p5.00_sc00036_p0144, p5.00_sc00037_p0084, p5.00_sc00037_p0119, p5.00_sc00042_p0014, p5.00_sc00044_p0072, p5.00_sc00049_p0019, p5.00_sc00049_p0092, p5.00_sc00059_p0007, p5.00_sc00063_p0073,
p5.00_sc00072_p0091, p5.00_sc00075_p0016, p5.00_sc00083_p0085, p5.00_sc00097_p0029, p5.00_sc00100_p0051, p5.00_sc00106_p0021, p5.00_sc00117_p0013, p5.00_sc00122_p0043, p5.00_sc00126_p0001, p5.00_sc00126_p0002, p5.00_sc00126_p0004, p5.00_sc00127_p0036, p5.00_sc00130_p0026, p5.00_sc00131_p0002, p5.00_sc00136_p0002, p5.00_sc00138_p0012, p5.00_sc00199_p0011, p5.00_sc00223_p0015, p5.00_sc00232_p0002, p5.00_sc00309_p0005, p5.00_sc00309_p0006, p5.00_sc00309_p0007, p5.00_sc00335_p0001, p5.00_sc00335_p0002, p5.00_sc00494_p0008,
p5.00_sc00697_p0001, p5.00_sc00821_p0003, p5.00_sc00821_p0004, p5.00_sc01846_p0002, p5.00_sc02651_p0002, p5.00_sc03461_p0002, p5.00_sc05676_p0001, p5.00_sc05676_p0002

Serine-type peptidase activities (122):
p5.00_sc00294_p0010, p5.00_sc00806_p0003, p5.00_sc00047_p0045, p5.00_sc00287_p0005, p5.00_sc00001_p0909, p5.00_sc07178_p0001, p5.00_sc00057_p0065, p5.00_sc00526_p0004, p5.00_sc00088_p0027, p5.00_sc00298_p0002, p5.00_sc00074_p0045, p5.00_sc00806_p0002, p5.00_sc00033_p0245, p5.00_sc00236_p0020, p5.00_sc03368_p0001, p5.00_sc00060_p0129, p5.00_sc00004_p0355, p5.00_sc00059_p0036, p5.00_sc00020_p0026, p5.00_sc00134_p0087, p5.00_sc00050_p0175, p5.00_sc00088_p0028, p5.00_sc00167_p0063, p5.00_sc00046_p0005, p5.00_sc01295_p0002,
p5.00_sc00353_p0005, p5.00_sc00017_p0180, p5.00_sc00006_p0209, p5.00_sc00061_p0028, p5.00_sc00094_p0026, p5.00_sc00428_p0001, p5.00_sc00138_p0007, p5.00_sc00301_p0001, p5.00_sc00172_p0001, p5.00_sc00088_p0026, p5.00_sc00029_p0065, p5.00_sc01295_p0003, p5.00_sc00182_p0050, p5.00_sc08620_p0001, p5.00_sc00088_p0029, p5.00_sc00060_p0022, p5.00_sc00002_p0151, p5.00_sc00014_p0026, p5.00_sc00070_p0001, p5.00_sc00060_p0080, p5.00_sc00006_p0183, p5.00_sc00007_p0268, p5.00_sc00056_p0017, p5.00_sc00009_p0128, p5.00_sc00002_p0343,
p5.00_sc00057_p0064, p5.00_sc00008_p0325, p5.00_sc00011_p0075, p5.00_sc00120_p0047, p5.00_sc00011_p0145, p5.00_sc00385_p0011, p5.00_sc00016_p0216, p5.00_sc00025_p0135, p5.00_sc00850_p0003, p5.00_sc00016_p0130, p5.00_sc00345_p0006, p5.00_sc00114_p0003, p5.00_sc00069_p0057, p5.00_sc00051_p0025, p5.00_sc00059_p0041, p5.00_sc00460_p0004, p5.00_sc00099_p0069, p5.00_sc00048_p0018, p5.00_sc00069_p0104, p5.00_sc00276_p0001, p5.00_sc00010_p0196, p5.00_sc00008_p0244, p5.00_sc00174_p0014, p5.00_sc00001_p0815, p5.00_sc00033_p0238,
p5.00_sc00236_p0018, p5.00_sc00034_p0076, p5.00_sc00013_p0149, p5.00_sc00103_p0069, p5.00_sc00121_p0060, p5.00_sc00200_p0017, p5.00_sc00385_p0009, p5.00_sc00001_p0471, p5.00_sc00236_p0017, p5.00_sc00071_p0120, p5.00_sc00038_p0035, p5.00_sc00044_p0010, p5.00_sc00047_p0046, p5.00_sc00046_p0060, p5.00_sc00050_p0122, p5.00_sc00520_p0010, p5.00_sc00035_p0059, p5.00_sc00017_p0176, p5.00_sc00070_p0103, p5.00_sc00167_p0003, p5.00_sc01195_p0002, p5.00_sc00045_p0076, p5.00_sc00053_p0012, p5.00_sc00017_p0179, p5.00_sc00097_p0035,
p5.00_sc00236_p0015, p5.00_sc00095_p0011, p5.00_sc00294_p0009, p5.00_sc00726_p0001, p5.00_sc00003_p0021, p5.00_sc00282_p0008, p5.00_sc00236_p0016, p5.00_sc00005_p0123, p5.00_sc00032_p0002, p5.00_sc00062_p0073, p5.00_sc00033_p0016, p5.00_sc00025_p0093, p5.00_sc00205_p0001, p5.00_sc00001_p0398, p5.00_sc00017_p0177, p5.00_sc00118_p0019, p5.00_sc00004_p0327, p5.00_sc00221_p0020, p5.00_sc00099_p0037, p5.00_sc00008_p0323, p5.00_sc00004_p0139, p5.00_sc00385_p0010

Aspartic-type peptidase activities (15):
p5.00_sc00065_p0123, p5.00_sc00134_p0006, p5.00_sc00042_p0001, p5.00_sc00045_p0136, p5.00_sc00014_p0109, p5.00_sc00001_p0577, p5.00_sc00055_p0058, p5.00_sc00116_p0057, p5.00_sc00001_p0287, p5.00_sc00149_p0051, p5.00_sc00136_p0007, p5.00_sc00341_p0001, p5.00_sc00045_p0135, p5.00_sc00058_p0132, p5.00_sc00002_p0285

Threonine-type peptidase activities (2):
p5.00_sc00069_p0102 p5.00_sc00291_p0025

Metallopeptidase activities (57):
p5.00_sc00001_p0025, p5.00_sc00002_p0422, p5.00_sc00002_p0454, p5.00_sc00002_p0455, p5.00_sc00002_p0467, p5.00_sc00003_p0136, p5.00_sc00004_p0198, p5.00_sc00004_p0372, p5.00_sc00005_p0086, p5.00_sc00006_p0047, p5.00_sc00007_p0096, p5.00_sc00010_p0172, p5.00_sc00013_p0069, p5.00_sc00013_p0227, p5.00_sc00014_p0159, p5.00_sc00016_p0038, p5.00_sc00018_p0094, p5.00_sc00018_p0146, p5.00_sc00018_p0171, p5.00_sc00019_p0104, p5.00_sc00020_p0008, p5.00_sc00023_p0036, p5.00_sc00028_p0041, p5.00_sc00028_p0096, p5.00_sc00028_p0100,
p5.00_sc00044_p0027, p5.00_sc00049_p0001, p5.00_sc00059_p0022, p5.00_sc00059_p0024, p5.00_sc00069_p0044, p5.00_sc00078_p0017, p5.00_sc00084_p0044, p5.00_sc00099_p0031, p5.00_sc00101_p0007, p5.00_sc00103_p0027, p5.00_sc00104_p0062, p5.00_sc00104_p0063, p5.00_sc00107_p0026, p5.00_sc00126_p0039, p5.00_sc00126_p0056, p5.00_sc00127_p0016, p5.00_sc00129_p0027, p5.00_sc00134_p0059, p5.00_sc00171_p0017, p5.00_sc00176_p0002, p5.00_sc00236_p0007, p5.00_sc00301_p0007, p5.00_sc00339_p0005, p5.00_sc00348_p0014, p5.00_sc00368_p0005,
p5.00_sc00389_p0015, p5.00_sc00508_p0003, p5.00_sc00560_p0005, p5.00_sc00562_p0005, p5.00_sc01024_p0002, p5.00_sc01524_p0001, p5.00_sc07209_p0001

Protease inhibitor activities (25):
p5.00_sc00008_p0212, p5.00_sc00028_p0063, p5.00_sc00029_p0030, p5.00_sc00029_p0031, p5.00_sc00029_p0032, p5.00_sc00029_p0033, p5.00_sc00029_p0034, p5.00_sc00040_p0025, p5.00_sc00050_p0036, p5.00_sc00050_p0155, p5.00_sc00050_p0156, p5.00_sc00163_p0022, p5.00_sc00189_p0023, p5.00_sc00226_p0007, p5.00_sc00228_p0023, p5.00_sc00246_p0020, p5.00_sc00324_p0013, p5.00_sc00362_p0005, p5.00_sc00362_p0006, p5.00_sc00409_p0001, p5.00_sc00965_p0001, p5.00_sc02208_p0001, p5.00_sc05725_p0001, p5.00_sc21486_p0001, p5.00_sc32564_p0001

MapMan bin: Protein homeostasis > proteolysis
Identifier: 19.4
Parent bin: Protein homeostasis
Child terms with annotated genes: Protein homeostasis > proteolysis > cysteine-type peptidase activities (58); Protein homeostasis > proteolysis > serine-type peptidase activities (122); Protein homeostasis > proteolysis > aspartic-type peptidase activities (15); Protein homeostasis > proteolysis > threonine-type peptidase activities (2); Protein homeostasis > proteolysis > metallopeptidase activities (57); Protein homeostasis > proteolysis > protease inhibitor activities (25)
